Lipoprotein biosynthesis (signal peptide cleavage) in Flavobacterium bizetiae

Class: Protein modification. Proteins placed by automatic annotation (unreviewed entries).

Other members. Genes: lspA (FLA105534_01833, A0A6J4GHW0)
